L-threonine degradation via oxydo-reductase pathway in Pedobacter miscanthi

Class: Amino-acid degradation. Proteins placed by automatic annotation (unreviewed entries).

Sub-pathway: glycine from L-threonine
Step 2 of 2: glycine C-acetyltransferase (EC 2.3.1.29). Genes: kbl (DRW42_19965, A0A366KRJ7)
  glycine + acetyl-CoA = (2S)-2-amino-3-oxobutanoate + CoA [RHEA:20736]
